Organism: Populus trichocarpa
Source: MapMan bin assignment (PLAZA 5.0)

Genes assigned to this bin (2):
- LOC7454966 (AP-1 complex subunit gamma-2)
- LOC7468838 (AP-1 complex subunit gamma-2)

MapMan bin: Vesicle trafficking > post-Golgi trafficking > clathrin coated vesicle (CCV) machinery > AP-1 trans-Golgi network cargo adaptor complex > large subunit gamma (AP1G)
Identifier: 22.3.1.2.1
Parent bin: Vesicle trafficking > post-Golgi trafficking > clathrin coated vesicle (CCV) machinery > AP-1 trans-Golgi network cargo adaptor complex
